Organism: Brassica oleracea
Source: MapMan bin assignment (PLAZA 5.0)

Genes assigned to this bin (2):
- BolC3t20984H
- BolC7t46384H

MapMan bin: Protein biosynthesis > aminoacyl-tRNA synthetase activities > glutamyl-tRNA-dependent amidotransferase complex > component GatC
Identifier: 17.2.8.3
Parent bin: Protein biosynthesis > aminoacyl-tRNA synthetase activities > glutamyl-tRNA-dependent amidotransferase complex
